Motor proteins - Panicum hallii (Hall's panicgrass)
KEGG pathway phai04814
Organism: Panicum hallii (Hall's panicgrass) (Eukaryotes > Plants > Monocots > Grass family)
Genes are placed on KEGG's reference pathway by orthology. The organism may not use every step.
Class: Cellular Processes > Cell motility

Genes
112875541: dynein light chain LC6, flagellar outer arm-like [K10418]
112879325: dynein light chain 1, cytoplasmic [K10418]
112882152: atherin-like [K10418]
112890720: dynein light chain LC6, flagellar outer arm-like [K10418]
112893861: dynein light chain LC6, flagellar outer arm [K10418]
112894579: uncharacterized protein LOC112894579 [K10418]
112895876: dynein light chain 1, cytoplasmic [K10418]
112901390: dynein 8 kDa light chain, flagellar outer arm-like [K10418]
112883156: F-actin-capping protein subunit alpha [K10364]
112874501: probable F-actin-capping protein subunit beta isoform X1 [K10365]
112872568: tubulin alpha-1 chain [K07374]
112873999: tubulin alpha-2 chain [K07374]
112875338: tubulin alpha-3 chain [K07374]
112880570: tubulin alpha-3 chain [K07374]
112885067: tubulin alpha-1 chain-like [K07374]
112872924: tubulin beta-2 chain [K07375]
112874264: tubulin beta-3 chain [K07375]
112874607: tubulin beta-7 chain [K07375]
112884590: tubulin beta-2 chain [K07375]
112889136: tubulin beta-1 chain [K07375]
112892253: tubulin beta-4 chain [K07375]
112893532: tubulin beta-4 chain [K07375]
112894402: tubulin beta chain [K07375]
112885870: tubulin gamma-2 chain isoform X1 [K10389]
112876063: kinesin-like protein KIN-5B [K10398]
112877840: kinesin-like protein KIN-5A [K10398]
112887263: kinesin-like protein KIN-5A [K10398]
112896615: kinesin-like protein KIN-5C [K10398]
112873898: kinesin-like protein KIN-7K, chloroplastic [K11498]
112880151: kinesin-like protein KIN-7J [K11498]
112881768: kinesin-like protein KIN-7I isoform X1 [K11498]
112889656: kinesin-like protein KIN-7C isoform X1 [K11498]
112890148: kinesin-like protein KIN-7D, chloroplastic isoform X1 [K11498]
112891225: kinesin-like protein KIN-7D, chloroplastic [K11498]
112891508: kinesin-like protein KIN-7A [K11498]
112897029: kinesin-like protein KIN-7H isoform X1 [K11498]
112899849: LOW QUALITY PROTEIN: kinesin-like protein KIN-7F [K11498]
112900231: kinesin-like protein KIN-7E, chloroplastic isoform X1 [K11498]
112902970: kinesin-like protein KIN-7L [K11498]
112875484: kinesin-like protein KIN-8B [K26157]
112894577: kinesin-like protein KIN-8A [K26157]
112883928: kinesin-like protein KIN-10B isoform X1 [K10403]
112886073: kinesin-like protein KIN-10C isoform X1 [K10403]
112874554: kinesin-like protein KIN-12C [K10400]
112874857: kinesin-like protein KIN-12G [K10400]
112879486: kinesin-like protein KIN-12E isoform X1 [K10400]
112884865: kinesin-like protein KIN-12F isoform X1 [K10400]
112898991: kinesin-like protein KIN-12A [K10400]
112887301: kinesin-like protein KIN-13A [K10393]
112893801: kinesin-like protein KIN-13A [K10393]
112895858: kinesin-like protein KIN-13B [K10393]
112874039: protein OPAQUE1-like [K10357]
112874215: myosin-12 [K10357]
112878051: myosin-6-like [K10357]
112878841: protein OPAQUE1 [K10357]
112879963: myosin-8-like [K10357]
112880756: myosin-3-like isoform X1 [K10357]
112881728: myosin-6-like [K10357]
112887794: myosin-17-like isoform X1 [K10357]
112893522: myosin-17 [K10357]
112893777: myosin-17-like isoform X1 [K10357]
112896701: myosin-9-like isoform X1 [K10357]
112873583: actin-1 [K10355]
112875196: actin-2 [K10355]
112883998: actin-7 [K10355]
112886197: actin-97 [K10355]
112887036: actin-1 [K10355]
112892252: actin-7-like [K10355]
112892920: actin-7 [K10355]
112902298: actin-7-like [K10355]
